Chondroitin sulfate biosynthesis in Chloropsis hardwickii

Class: Glycan metabolism. Proteins placed by automatic annotation (unreviewed entries).

Member: protein xylosyltransferase (EC 2.4.2.26). Genes: Xylt1 (CHLHAR_R01895, A0A850UM36), Xylt2 (CHLHAR_R00203, A0A850UQJ2)
  L-seryl-[protein] + UDP-alpha-D-xylose = 3-O-(beta-D-xylosyl)-L-seryl-[protein] + UDP + H(+) [RHEA:50192]
